Organism: Spiroplasma mirum ATCC 29335. Proteins placed by automatic annotation (unreviewed entries).

Sub-pathway: nicotinate D-ribonucleotide from nicotinate
Step 1 of 1: nicotinate phosphoribosyltransferase (EC 6.3.4.21); nicotinate-nucleotide diphosphorylase (carboxylating) (EC 2.4.2.19). Genes: P344_06255 (W0GS04)
  5-phospho-alpha-D-ribose 1-diphosphate + nicotinate + ATP + H2O = nicotinate beta-D-ribonucleotide + ADP + phosphate + diphosphate [RHEA:36163]
  nicotinate beta-D-ribonucleotide + CO2 + diphosphate = quinolinate + 5-phospho-alpha-D-ribose 1-diphosphate + 2 H(+) [RHEA:12733]

Sub-pathway: deamido-NAD(+) from nicotinate D-ribonucleotide
Step 1 of 1: nicotinate-nucleotide adenylyltransferase (EC 2.7.7.18); bis(5'-nucleosyl)-tetraphosphatase (symmetrical) (EC 3.6.1.41). Genes: nadD (P344_03025, W0GQN0)
  nicotinate beta-D-ribonucleotide + ATP + H(+) = deamido-NAD(+) + diphosphate [RHEA:22860]
  P(1),P(4)-bis(5'-adenosyl) tetraphosphate + H2O = 2 ADP + 2 H(+) [RHEA:24252]

Sub-pathway: NAD(+) from deamido-NAD(+) (ammonia route)
Step 1 of 1: NAD(+) synthase (EC 6.3.1.5). Genes: nadE (P344_02795, W0GKV6)
  deamido-NAD(+) + NH4(+) + ATP = AMP + diphosphate + NAD(+) + H(+) [RHEA:21188]

Pathway: NAD(+) biosynthesis (cofactor biosynthesis) in Spiroplasma mirum ATCC 29335.
